MapMan bin: Protein modification > glycosylation > N-linked glycosylation > dolichol-phosphate-linked oligosaccharide precursor assembly
Species: Physcomitrium patens
Database: MapMan bin assignment (MapMan store resource 542)
Identifier: 18.1.1.4
Parent bin: Protein modification > glycosylation > N-linked glycosylation
Child terms with annotated genes: Protein modification > glycosylation > N-linked glycosylation > dolichol-phosphate-linked oligosaccharide precursor assembly > UDP-N-acetylglucosamine-phosphate transferase (ALG7) (1); Protein modification > glycosylation > N-linked glycosylation > dolichol-phosphate-linked oligosaccharide precursor assembly > alpha-1,3-glucosyltransferase (ALG8) (1); Protein modification > glycosylation > N-linked glycosylation > dolichol-phosphate-linked oligosaccharide precursor assembly > alpha-1,2 glucosyltransferase (ALG10) (1); Protein modification > glycosylation > N-linked glycosylation > dolichol-phosphate-linked oligosaccharide precursor assembly > flippase (RFT1) (1); Protein modification > glycosylation > N-linked glycosylation > dolichol-phosphate-linked oligosaccharide precursor assembly > ALG13-ALG14 UDP-N-acetylglucosamine transferase heterodimer (2); Protein modification > glycosylation > N-linked glycosylation > dolichol-phosphate-linked oligosaccharide precursor assembly > beta-1,4-mannosyl-transferase (ALG1) (1); Protein modification > glycosylation > N-linked glycosylation > dolichol-phosphate-linked oligosaccharide precursor assembly > alpha-1,3/1,6-mannosyltransferase (ALG2) (1); Protein modification > glycosylation > N-linked glycosylation > dolichol-phosphate-linked oligosaccharide precursor assembly > alpha-1,2-mannosyltransferase (ALG11) (1); Protein modification > glycosylation > N-linked glycosylation > dolichol-phosphate-linked oligosaccharide precursor assembly > alpha-1,6 mannosyltransferase (ALG12) (1); Protein modification > glycosylation > N-linked glycosylation > dolichol-phosphate-linked oligosaccharide precursor assembly > alpha-1,3-mannosyltransferase (ALG3) (1); Protein modification > glycosylation > N-linked glycosylation > dolichol-phosphate-linked oligosaccharide precursor assembly > alpha-1,2-mannosyltransferase (ALG9) (1); Protein modification > glycosylation > N-linked glycosylation > dolichol-phosphate-linked oligosaccharide precursor assembly > alpha-1,3-glucosyltransferase (ALG6) (1)

Protein modification > glycosylation > N-linked glycosylation > dolichol-phosphate-linked oligosaccharide precursor assembly > UDP-N-acetylglucosamine-phosphate transferase (ALG7) (1):
pp3c2_18380v3.1

Protein modification > glycosylation > N-linked glycosylation > dolichol-phosphate-linked oligosaccharide precursor assembly > alpha-1,3-glucosyltransferase (ALG8) (1):
pp3c14_19880v3.1

Protein modification > glycosylation > N-linked glycosylation > dolichol-phosphate-linked oligosaccharide precursor assembly > alpha-1,2 glucosyltransferase (ALG10) (1):
pp3c4_12410v3.1

Protein modification > glycosylation > N-linked glycosylation > dolichol-phosphate-linked oligosaccharide precursor assembly > flippase (RFT1) (1):
- pp3c18_8280v3.1

Protein modification > glycosylation > N-linked glycosylation > dolichol-phosphate-linked oligosaccharide precursor assembly > ALG13-ALG14 UDP-N-acetylglucosamine transferase heterodimer (2):
pp3c11_4930v3.1 pp3c16_16970v3.1

Protein modification > glycosylation > N-linked glycosylation > dolichol-phosphate-linked oligosaccharide precursor assembly > beta-1,4-mannosyl-transferase (ALG1) (1):
- pp3c22_7820v3.1

Protein modification > glycosylation > N-linked glycosylation > dolichol-phosphate-linked oligosaccharide precursor assembly > alpha-1,3/1,6-mannosyltransferase (ALG2) (1):
- pp3c12_4340v3.1

Protein modification > glycosylation > N-linked glycosylation > dolichol-phosphate-linked oligosaccharide precursor assembly > alpha-1,2-mannosyltransferase (ALG11) (1):
- pp3c14_26870v3.1

Protein modification > glycosylation > N-linked glycosylation > dolichol-phosphate-linked oligosaccharide precursor assembly > alpha-1,6 mannosyltransferase (ALG12) (1):
- pp3c18_21620v3.1

Protein modification > glycosylation > N-linked glycosylation > dolichol-phosphate-linked oligosaccharide precursor assembly > alpha-1,3-mannosyltransferase (ALG3) (1):
pp3c10_8510v3.1

Protein modification > glycosylation > N-linked glycosylation > dolichol-phosphate-linked oligosaccharide precursor assembly > alpha-1,2-mannosyltransferase (ALG9) (1):
- pp3c6_16240v3.1

Protein modification > glycosylation > N-linked glycosylation > dolichol-phosphate-linked oligosaccharide precursor assembly > alpha-1,3-glucosyltransferase (ALG6) (1):
pp3c19_22340v3.1
